Organism: Marinobacter salinexigens. Proteins placed by automatic annotation (unreviewed entries).

Sub-pathway: succinate from succinyl-CoA (ligase route)
Step 1 of 1: succinate--CoA ligase (ADP-forming) (EC 6.2.1.5); succinate--CoA ligase (GDP-forming) (EC 6.2.1.4). Genes: sucC (FWJ25_10885, A0A5B0VH09), sucD (FWJ25_10890, A0A5B0VJ09)
  succinate + ATP + CoA = succinyl-CoA + ADP + phosphate [RHEA:17661]
  GTP + succinate + CoA = succinyl-CoA + GDP + phosphate [RHEA:22120]

Sub-pathway: fumarate from succinate (eukaryal route)
Step 1 of 1: succinate dehydrogenase (EC 1.3.5.1). Genes: FWJ25_10860 (A0A5B0VIE5)
  a quinone + succinate = fumarate + a quinol [RHEA:40523]

Sub-pathway: (S)-malate from fumarate
Step 1 of 1: fumarate hydratase (EC 4.2.1.2). Genes: fumC (FWJ25_01105, A0A5B0VN42)
  (S)-malate = fumarate + H2O [RHEA:12460]

Sub-pathway: oxaloacetate from (S)-malate (quinone route)
Step 1 of 1: malate dehydrogenase (quinone) (EC 1.1.5.4). Genes: mqo (FWJ25_11325, A0A5B0VH80), mqo (FWJ25_01155, A0A5B0VMW9)
  (S)-malate + a quinone = a quinol + oxaloacetate [RHEA:46012]

Sub-pathway: isocitrate from oxaloacetate
Step 1 of 2: citrate synthase (unknown stereospecificity) (EC 2.3.3.16); citrate (Si)-synthase (EC 2.3.3.1). Genes: gltA (FWJ25_10845, A0A5B0VH58)
  oxaloacetate + acetyl-CoA + H2O = citrate + CoA + H(+) [RHEA:16845]
Step 1 of 2: citrate synthase (unknown stereospecificity) (EC 2.3.3.16); citrate (Si)-synthase (EC 2.3.3.1); 2-methylcitrate synthase (EC 2.3.3.5). Genes: prpC (FWJ25_06590, A0A5B0VKQ8)
  oxaloacetate + acetyl-CoA + H2O = citrate + CoA + H(+) [RHEA:16845]
  propanoyl-CoA + oxaloacetate + H2O = (2S,3S)-2-methylcitrate + CoA + H(+) [RHEA:23780]
Step 2 of 2: aconitate hydratase (EC 4.2.1.3). Genes: acnA (FWJ25_16555, A0A5B0V9S2)
  citrate = D-threo-isocitrate [RHEA:10336]
Step 2 of 2: aconitate hydratase (EC 4.2.1.3); 2-methylisocitrate dehydratase (EC 4.2.1.99). Genes: FWJ25_05780 (A0A5B0VKK9)
  citrate = D-threo-isocitrate [RHEA:10336]
  (2S,3R)-3-hydroxybutane-1,2,3-tricarboxylate = 2-methyl-cis-aconitate + H2O [RHEA:17941]

Not placed at a step:
Other members. Genes: sdhD (FWJ25_10855, A0A5B0VHL4)

Pathway: tricarboxylic acid cycle (carbohydrate metabolism) in Marinobacter salinexigens.
